Organism: Miniphocaeibacter halophilus AMB 01, genome GCF_016458825.1 (Tissierellia); 7 of 10 orthologous groups of one pathway present.

- PyrB, Asparta (COG0540; Hte carbamoyltransferase, catalytic subunit): JFY71_RS10510 (WP_243660740.1, 306 aa)
- AllB, Dihydroorotase (COG0044; EC 3.5.2.3): JFY71_RS02305 (WP_243661440.1, 444 aa), JFY71_RS04675 (WP_243662135.1, 422 aa), JFY71_RS06330 (WP_243659978.1, 466 aa), JFY71_RS07330 (WP_243660159.1, 454 aa)
  (S)-dihydroorotate + H2O = N-carbamoyl-L-aspartate + H(+)
- PyrD, Dihydroorotate dehydrogenase (COG0167; EC 1.3.5.2): JFY71_RS02315 (WP_243661442.1, 349 aa), JFY71_RS07315 (WP_243660157.1, 1012 aa), JFY71_RS10490 (WP_243660736.1, 298 aa)
  (S)-dihydroorotate + a quinone = orotate + a quinol
- PyrE, Orotate phosphoribosyltransferase (COG0461; EC 2.4.2.10): JFY71_RS10485 (WP_243660735.1, 189 aa)
  orotidine 5'-phosphate + diphosphate = orotate + 5-phospho-alpha-D-ribose 1-diphosphate
- PyrF, Orotidine-5'-phosphate decarboxylase (COG0284; EC 4.1.1.23): JFY71_RS10500 (WP_243660738.1, 285 aa)
  orotidine 5'-phosphate + H(+) = UMP + CO2
- Adk, Adenylate kinase (COG0563; EC 2.7.4.3): JFY71_RS06930 (WP_243660096.1, 216 aa), JFY71_RS08545 (WP_243660390.1, 171 aa)
  AMP + ATP = 2 ADP
- PyrH, Uridylate kinase (COG0528; EC 2.7.4.22): JFY71_RS10420 (WP_243660723.1, 237 aa)
  UMP + ATP = UDP + ADP
Not found in this genome: PyrC (COG0418), Ndk (COG0105), PyrG (COG0504)

Pathway or system: Pyrimidine biosynthesis.
